A KEGG organism pathway
Organism: Allomuricauda ruestringensis (Prokaryotes > Bacteria > Bacteroidota > Flagellimonas)
Projected from a reference pathway through KEGG orthologs, so not all of it need apply to this organism.

Interactions and regulation (reference wiring, genes placed by orthology):
- Orthophosphate is linked to Murru_0982 [phoR]/Murru_2334 [phoR]/Murru_3454 [phoR] (relation type not given).
- Murru_0982 [phoR]/Murru_2334 [phoR]/Murru_3454 [phoR] activates Murru_0983 [phoB1] by phosphorylation.
- Murru_0983 [phoB1] induces expression of Murru_0268 [phoD].

Genes:
- Murru_0982: integral membrane sensor signal transduction histidine kinase [K07636; EC 2.7.13.3]
- Murru_2334: integral membrane sensor signal transduction histidine kinase [K07636; EC 2.7.13.3]
- Murru_3454: integral membrane sensor signal transduction histidine kinase [K07636; EC 2.7.13.3]
- Murru_0983: two component transcriptional regulator, winged helix family [K07658]
- Murru_0268: phosphodiesterase/alkaline phosphatase D-like protein [K01113; EC 3.1.3.1]
- [EC:3.1.3.1]
- Murru_0008: HtrA2 peptidase [K04771; EC 3.4.21.107]
- Murru_2345: peptidase S1 and S6 chymotrypsin/Hap [K04771; EC 3.4.21.107]
- Murru_0857: efflux transporter, RND family, MFP subunit [K07798]
- Murru_0863: acriflavin resistance protein [K07787]
- Murru_0343: Heme
- Murru_0001: Chromosomal replication initiator protein dnaA [K02313]
- Murru_2287: peptidase M15D vanX D-ala-D-ala dipeptidase [K08641; EC 3.4.13.22]
- Murru_3354: two component transcriptional regulator, LuxR family [K07684]
- Murru_2522: beta-lactamase [K01467; EC 3.5.2.6]

Name of this pathway: Two-component system - Allomuricauda ruestringensis
KEGG pathway mrs02020
Class: Environmental Information Processing > Signal transduction

Two-component signal transduction systems enable bacteria to sense, respond, and adapt to changes in their environment or in their intracellular state. Each two-component system consists of a sensor protein-histidine kinase (HK) and a response regulator (RR). In the prototypical two-component pathway, the sensor HK phosphorylates its own conserved His residue in response to a signal(s) in the environment. Subsequently, the phosphoryl group of HK is transferred onto a specific Asp residue on the RR. The activated RR can then effect changes in cellular physiology, often by regulating gene expression. Two-component pathways thus often enable cells to sense and respond to stimuli by inducing changes in transcription.
